Gluconeogenesis in Agromyces fucosus

Class: Carbohydrate biosynthesis. Proteins placed by automatic annotation (unreviewed entries).

Member: phosphoenolpyruvate carboxykinase (GTP) (EC 4.1.1.32). Genes: pckG (ESP57_04785, A0A4V1QT94)
  oxaloacetate + GTP = phosphoenolpyruvate + GDP + CO2 [RHEA:10388]
Member: fructose-bisphosphatase (EC 3.1.3.11). Genes: glpX (ESP57_17720, A0A4Q2JKN8), ESP57_17725 (A0A4Q2JLG8)
  beta-D-fructose 1,6-bisphosphate + H2O = beta-D-fructose 6-phosphate + phosphate [RHEA:11064]
Member: triose-phosphate isomerase (EC 5.3.1.1). Genes: tpiA (ESP57_02315, A0A4Q2JQU8)
  D-glyceraldehyde 3-phosphate = dihydroxyacetone phosphate [RHEA:18585]
Member: pyruvate carboxylase (EC 6.4.1.1). Genes: ESP57_00440 (A0A4Q2JQ03)
  hydrogencarbonate + pyruvate + ATP = oxaloacetate + ADP + phosphate + H(+) [RHEA:20844]
